A KEGG organism pathway
Organism: Mustela nigripes (black-footed ferret) (Eukaryotes > Animals > Mammals > Carnivora)
The steps and any description are KEGG's general ones. This genome's genes are matched to them by orthology.

Interactions and regulation (reference wiring, genes placed by orthology)
* TNF activates TNFRSF1A.
* TNFRSF1A activates NSMAF and TRADD.
* TRADD activates TRAF2.
* TRAF2 indirectly activates SPHK1/SPHK2.
* NSMAF activates SMPD2.
* Peroxynitrite indirectly activates SMPD1.
* Adenosine activates ADORA1 group (ADORA1, ADORA3, BDKRB2, OPRD1).
* ADORA1 group activates GNAI3/GNAI2/GNAI1.
* GNAI3/GNAI2/GNAI1 activates PLCB2 group (PLCB2, PLCB3, PLCB4, PLCB1).
* PLCB2 group indirectly activates PRKCE.
* PRKCE activates SPHK1/SPHK2.
* FCER1A/FCER1G binds FYN.
* FYN activates GAB2.
* GAB2 activates PIK3CD group (PIK3CD, PIK3CB, PIK3CA, PIK3R3, PIK3R2, PIK3R1).
* PIK3CD group activates Phosphatidylinositol-3,4,5-trisphosphate.
* Phosphatidylinositol-3,4,5-trisphosphate activates PLD2/PLD1.
* PLD2/PLD1 activates SPHK1/SPHK2.
* N-Acylsphingosine activates CTSD, MAP3K5, PRKCZ and PPP2CB group (PPP2CB, PPP2R1A, PPP2R1B, PPP2R2A, PPP2R2C, PPP2R2D, PPP2R2B, PPP2R3C, PPP2R3B, PPP2R3A, PPP2R5E, PPP2R5C, PPP2R5D, PPP2R5B, PPP2R5A).
* MAP3K5 activates MAPK10/MAPK8/MAPK9 and MAPK14 group (MAPK14, MAPK13, MAPK11, MAPK12).
* MAPK14 group indirectly activates BAX.
* MAPK14 group inhibits AKT1/AKT2/AKT3.
* AKT1/AKT2/AKT3 activates BCL2.
* BCL2 binds TP53.
* MAPK10/MAPK8/MAPK9 indirectly activates BAX.
* CTSD indirectly activates BID.
* BID activates BAX.
* PRKCZ inhibits AKT1/AKT2/AKT3.
* PPP2CB group inhibits AKT1/AKT2/AKT3 and BCL2 by dephosphorylation.
* KNG1 activates ADORA1 group.
* MAPK1/MAPK3/132008541 [ERK] activates SPHK1/SPHK2.
* Sphingosine 1-phosphate activates S1PR1, S1PR2, S1PR3, S1PR4 and S1PR5.
* S1PR2 activates GNAI3/GNAI2/GNAI1, GNAQ and GNA12/GNA13.
* GNAI3/GNAI2/GNAI1 activates HRAS group (HRAS, KRAS, NRAS, 132027717 [HRAS], 132002077 [NRAS]) and PIK3CD group.
* HRAS group activates RAF1.
* RAF1 activates MAP2K1/MAP2K2 by phosphorylation.
* MAP2K1/MAP2K2 activates MAPK1/MAPK3/132008541 [ERK] by phosphorylation.
* PIK3CD group activates RAC1/RAC2/RAC3.
* Phosphatidylinositol-3,4,5-trisphosphate activates PDPK1.
* PDPK1 activates AKT1/AKT2/AKT3.
* AKT1/AKT2/AKT3 activates NOS3 by phosphorylation.
* NOS3 activates Nitric oxide.
* PLCB2 group activates D-myo-Inositol 1,4,5-trisphosphate and Diacylglycerol.
* Diacylglycerol activates PRKCA/PRKCB/PRKCG.
* GNAQ activates PLCB2 group.
* GNA12/GNA13 activates RHOA.
* RHOA activates ROCK1/ROCK2.
* ROCK1/ROCK2 activates PTEN and NFKB1/RELA.
* S1PR1 activates GNAI3/GNAI2/GNAI1.
* S1PR5 activates GNAI3/GNAI2/GNAI1 and GNA12/GNA13.
* S1PR3 activates GNAI3/GNAI2/GNAI1, GNAQ and GNA12/GNA13.
* S1PR4 activates GNAI3/GNAI2/GNAI1 and GNA12/GNA13.

Genes
* SPTLC2 (132000133): serine palmitoyltransferase 2 [K00654; EC 2.3.1.50]
* SPTLC3 (132021722): serine palmitoyltransferase 3 [K00654; EC 2.3.1.50]
* SPTLC1 (132024905): serine palmitoyltransferase 1 [K00654; EC 2.3.1.50]
* PIK3CD (132001008): phosphatidylinositol 4,5-bisphosphate 3-kinase catalytic subunit delta isoform isoform X1 [K00922; EC 2.7.1.153]
* PIK3CB (132010495): LOW QUALITY PROTEIN: phosphatidylinositol 4,5-bisphosphate 3-kinase catalytic subunit beta isoform [K00922; EC 2.7.1.153]
* PIK3CA (132012033): phosphatidylinositol 4,5-bisphosphate 3-kinase catalytic subunit alpha isoform [K00922; EC 2.7.1.153]
* PTEN (132016218): phosphatidylinositol 3,4,5-trisphosphate 3-phosphatase and dual-specificity protein phosphatase PTEN [K01110; EC 3.1.3.16, 3.1.3.48, 3.1.3.67]
* PLD2 (132004469): phospholipase D2 isoform X1 [K01115; EC 3.1.4.4]
* PLD1 (132012048): phospholipase D1 isoform X1 [K01115; EC 3.1.4.4]
* CTSD (132016741): cathepsin D [K01379; EC 3.4.23.5]
* ACER1 (132009658): alkaline ceramidase 1 [K01441; EC 3.5.1.23]
* ACER2 (132024704): alkaline ceramidase 2 isoform X1 [K01441; EC 3.5.1.23]
* SGPL1 (132016409): sphingosine-1-phosphate lyase 1 isoform X1 [K01634; EC 4.1.2.27]
* BAX (132006078): apoptosis regulator BAX [K02159]
* BCL2 (132023669): apoptosis regulator Bcl-2 isoform X1 [K02161]
* NFKB1 (132001757): nuclear factor NF-kappa-B p105 subunit isoform X1 [K02580]
* PIK3R3 (132000809): phosphatidylinositol 3-kinase regulatory subunit gamma isoform X1 [K02649]
* PIK3R2 (132011173): phosphatidylinositol 3-kinase regulatory subunit beta [K02649]
* PIK3R1 (132028693): phosphatidylinositol 3-kinase regulatory subunit alpha isoform X1 [K02649]
* PRKCA (132003742): protein kinase C alpha type [K02677; EC 2.7.11.13]
* HRAS (132016391): GTPase HRas isoform X1 [K02833]
* 132027717: LOW QUALITY PROTEIN: ras protein let-60-like [K02833]
* TNF (132017188): tumor necrosis factor isoform X1 [K03156]
* TNFRSF1A (132019939): tumor necrosis factor receptor superfamily member 1A [K03158]
* TRADD (132006073): tumor necrosis factor receptor type 1-associated DEATH domain protein isoform X1 [K03171]
* TRAF2 (132024227): TNF receptor-associated factor 2 isoform X1 [K03173; EC 2.3.2.27]
* PPP2R1A (132005478): serine/threonine-protein phosphatase 2A 65 kDa regulatory subunit A alpha isoform [K03456]
* PPP2R1B (132028487): serine/threonine-protein phosphatase 2A 65 kDa regulatory subunit A beta isoform isoform X1 [K03456]
* KNG1 (132011953): kininogen-1 isoform X1 [K03898]
* BDKRB2 (132000240): B2 bradykinin receptor isoform X1 [K03916]
* OPRD1 (132001928): delta-type opioid receptor [K04213]
* ADORA1 (132025624): adenosine receptor A1 [K04265]
* ADORA3 (132000647): adenosine receptor A3 isoform X1 [K04268]
* S1PR1 (132001200): sphingosine 1-phosphate receptor 1 [K04288]
* S1PR3 (132024897): sphingosine 1-phosphate receptor 3 [K04290]
* S1PR2 (132010963): sphingosine 1-phosphate receptor 2 [K04292]
* S1PR4 (132010768): sphingosine 1-phosphate receptor 4 [K04293]
* S1PR5 (132010976): sphingosine 1-phosphate receptor 5 [K04295]
* GNA12 (132026441): guanine nucleotide-binding protein subunit alpha-12 [K04346]
* PPP2R2A (131999245): serine/threonine-protein phosphatase 2A 55 kDa regulatory subunit B alpha isoform isoform X1 [K04354]
* PPP2R2C (132004258): protein phosphatase 2, regulatory subunit B, gamma isoform X1 [K04354]
* PPP2R2D (132016884): serine/threonine-protein phosphatase 2A 55 kDa regulatory subunit B delta isoform [K04354]
* PPP2R2B (132028637): serine/threonine-protein phosphatase 2A 55 kDa regulatory subunit B beta isoform isoform X1 [K04354]
* RAF1 (132011570): RAF proto-oncogene serine/threonine-protein kinase isoform X1 [K04366; EC 2.7.11.1]
* MAP2K1 (131999543): dual specificity mitogen-activated protein kinase kinase 1 [K04368; EC 2.7.12.2]
* MAP2K2 (132010799): dual specificity mitogen-activated protein kinase kinase 2 isoform X1 [K04369; EC 2.7.12.2]
* 132008541: mitogen-activated protein kinase 1-like [K04371; EC 2.7.11.24]
* MAPK1 (132023779): mitogen-activated protein kinase 1 [K04371; EC 2.7.11.24]
* MAPK3 (132026755): mitogen-activated protein kinase 3 [K04371; EC 2.7.11.24]
* PPP2CB (132006351): serine/threonine-protein phosphatase 2A catalytic subunit beta isoform [K04382; EC 3.1.3.16]
* RAC1 (132026481): ras-related C3 botulinum toxin substrate 1 isoform X1 [K04392]
* MAP3K5 (132018185): mitogen-activated protein kinase kinase kinase 5 [K04426; EC 2.7.11.25]
* MAPK10 (132001060): mitogen-activated protein kinase 10 isoform X1 [K04440; EC 2.7.11.24]
* MAPK8 (132016577): mitogen-activated protein kinase 8 isoform X1 [K04440; EC 2.7.11.24]
* MAPK9 (132027429): mitogen-activated protein kinase 9 isoform X1 [K04440; EC 2.7.11.24]
* MAPK14 (132017920): mitogen-activated protein kinase 14 isoform X1 [K04441; EC 2.7.11.24]
* MAPK13 (132017921): mitogen-activated protein kinase 13 isoform X1 [K04441; EC 2.7.11.24]
* MAPK11 (132019083): mitogen-activated protein kinase 11 [K04441; EC 2.7.11.24]
* MAPK12 (132019085): mitogen-activated protein kinase 12 isoform X1 [K04441; EC 2.7.11.24]
* TP53 (132003790): cellular tumor antigen p53 isoform X1 [K04451]
* AKT1 (132000311): RAC-alpha serine/threonine-protein kinase [K04456; EC 2.7.11.1]
* AKT2 (132005674): RAC-beta serine/threonine-protein kinase isoform X1 [K04456; EC 2.7.11.1]
* AKT3 (132025379): RAC-gamma serine/threonine-protein kinase [K04456; EC 2.7.11.1]
* RHOA (132011318): transforming protein RhoA [K04513]
* ROCK1 (132023518): rho-associated protein kinase 1 isoform X1 [K04514; EC 2.7.11.39]
* GNAI3 (132001262): guanine nucleotide-binding protein G(i) subunit alpha-3 [K04630]
* GNAI2 (132011347): guanine nucleotide-binding protein G(i) subunit alpha-2 [K04630]
* GNAI1 (132015994): guanine nucleotide-binding protein G(i) subunit alpha-1 [K04630]
* GNAQ (132024788): guanine nucleotide-binding protein G(q) subunit alpha [K04634]
* GNA13 (132004175): guanine nucleotide-binding protein subunit alpha-13 [K04639]
* CERS1 (132011202): ceramide synthase 1 [K04710; EC 2.3.1.299]
* DEGS2 (132000256): sphingolipid delta(4)-desaturase/C4-monooxygenase DES2 isoform X1 [K04712; EC 1.14.19.17, 1.14.18.5]
* DEGS1 (132025531): sphingolipid delta(4)-desaturase DES1 [K04712; EC 1.14.19.17, 1.14.18.5]
* SGMS2 (132001975): phosphatidylcholine:ceramide cholinephosphotransferase 2 [K04714; EC 2.7.8.27, 2.7.8.48, 3.1.4.62]
* SGMS1 (132016223): phosphatidylcholine:ceramide cholinephosphotransferase 1 [K04714; EC 2.7.8.27, 2.7.8.48, 3.1.4.62]
* SGPP1 (132000019): sphingosine-1-phosphate phosphatase 1 [K04716; EC 3.1.3.114]
* SGPP2 (132013592): sphingosine-1-phosphate phosphotase 2 [K04717; EC 3.1.3.114]
* SPHK1 (132004218): sphingosine kinase 1 [K04718; EC 2.7.1.91]
* SPHK2 (132005224): sphingosine kinase 2 isoform X1 [K04718; EC 2.7.1.91]
* BID (132019997): BH3-interacting domain death agonist [K04726]
* RELA (132018657): transcription factor p65 [K04735]
* ABCC1 (132026874): multidrug resistance-associated protein 1 [K05665; EC 7.6.2.3]
* FYN (132018370): tyrosine-protein kinase Fyn isoform X1 [K05703; EC 2.7.10.2]
* PLCB2 (131999626): 1-phosphatidylinositol 4,5-bisphosphate phosphodiesterase beta-2 isoform X1 [K05858; EC 3.1.4.11]
* PLCB3 (132019538): 1-phosphatidylinositol 4,5-bisphosphate phosphodiesterase beta-3 [K05858; EC 3.1.4.11]
* PLCB4 (132021732): 1-phosphatidylinositol 4,5-bisphosphate phosphodiesterase beta-4 isoform X1 [K05858; EC 3.1.4.11]
* PLCB1 (132021734): 1-phosphatidylinositol 4,5-bisphosphate phosphodiesterase beta-1 isoform X1 [K05858; EC 3.1.4.11]
* PDPK1 (132027002): 3-phosphoinositide-dependent protein kinase 1 isoform X1 [K06276; EC 2.7.11.1]
* KRAS (132019561): GTPase KRas isoform X1 [K07827]
* NRAS (132001334): GTPase NRas [K07828]
* 132002077: LOW QUALITY PROTEIN: GTPase NRas-like [K07828]
* RAC2 (132019253): ras-related C3 botulinum toxin substrate 2 [K07860]
* RAC3 (132004336): ras-related C3 botulinum toxin substrate 3 isoform X1 [K07861]
* FCER1G (132026228): high affinity immunoglobulin epsilon receptor subunit gamma [K07983]
* FCER1A (132026240): high affinity immunoglobulin epsilon receptor subunit alpha [K08089]
* GAB2 (132024779): GRB2-associated-binding protein 2 [K08091]
* PPP2R3C (131999885): serine/threonine-protein phosphatase 2A regulatory subunit B'' subunit gamma [K11583]
* PPP2R3B (132007618): serine/threonine-protein phosphatase 2A regulatory subunit B'' subunit beta [K11583]
* PPP2R3A (132011814): serine/threonine-protein phosphatase 2A regulatory subunit B'' subunit alpha isoform X1 [K11583]
* PPP2R5E (132000016): serine/threonine-protein phosphatase 2A 56 kDa regulatory subunit epsilon isoform isoform X1 [K11584]
* PPP2R5C (132000267): serine/threonine-protein phosphatase 2A 56 kDa regulatory subunit gamma isoform isoform X1 [K11584]
* PPP2R5D (132018044): serine/threonine-protein phosphatase 2A 56 kDa regulatory subunit delta isoform [K11584]
* PPP2R5B (132019210): serine/threonine-protein phosphatase 2A 56 kDa regulatory subunit beta isoform [K11584]
* PPP2R5A (132025408): serine/threonine-protein phosphatase 2A 56 kDa regulatory subunit alpha isoform isoform X1 [K11584]
* ASAH1 (132006334): acid ceramidase [K12348; EC 3.5.1.23]
* ASAH2 (132015185): neutral ceramidase isoform X1 [K12349; EC 3.5.1.23]
* SMPD1 (132023530): sphingomyelin phosphodiesterase [K12350; EC 3.1.4.12]
* SMPD2 (132018353): sphingomyelin phosphodiesterase 2 [K12351; EC 3.1.4.12]
* NOS3 (132015570): nitric oxide synthase 3 isoform X1 [K13242; EC 1.14.13.39]
* ROCK2 (132021141): rho-associated protein kinase 2 [K17388; EC 2.7.11.39]
* PRKCE (132021606): protein kinase C epsilon type isoform X1 [K18050; EC 2.7.11.13]
* PRKCZ (132001225): protein kinase C zeta type isoform X1 [K18952; EC 2.7.11.13]
* NSMAF (132014033): factor associated with neutral sphingomyelinase activation [K18953]
* PRKCB (132026832): protein kinase C beta type isoform X1 [K19662; EC 2.7.11.13]
* PRKCG (132004993): protein kinase C gamma type [K19663; EC 2.7.11.13]
* CERS6 (132013807): ceramide synthase 6 isoform X1 [K23727; EC 2.3.1.291]
* CERS5 (132019669): ceramide synthase 5 isoform X1 [K23727; EC 2.3.1.291]
* CERS2 (132001452): ceramide synthase 2 [K24621; EC 2.3.1.297]
* CERS4 (132010887): ceramide synthase 4 isoform X1 [K24621; EC 2.3.1.297]
* CERS3 (132029106): ceramide synthase 3 [K24622; EC 2.3.1.297, 2.3.1.298]
* SPTSSA (131998786): serine palmitoyltransferase small subunit [K26384]
* 132000722: serine palmitoyltransferase small subunit [K26384]
* SPTSSB (132012074): serine palmitoyltransferase small subunit [K26384]

This pathway is Sphingolipid signaling pathway - Mustela nigripes (black-footed ferret).
KEGG pathway mnp04071
Class: Environmental Information Processing > Signal transduction
